Pathway: Tyrosine metabolism - Nostocoides sp. HKS02
KEGG pathway teh00350
Organism: Nostocoides sp. HKS02 (Prokaryotes > Bacteria > Actinomycetota > Nostocoides)
Genes are placed on KEGG's reference pathway by orthology. The organism may not use every step.
Class: Metabolism > Amino acid metabolism

Tyrosine degradation, tyrosine => homogentisate (module M00044, partly present)
1. L-Tyrosine <=> 3-(4-Hydroxyphenyl)pyruvate. L-Tyrosine + 2-Oxoglutarate <=> 3-(4-Hydroxyphenyl)pyruvate + L-Glutamate (R00734, EC 2.6.1.9). Catalysed by histidinol-phosphate aminotransferase: GKE56_09840, hisC (GKE56_12525), GKE56_03100.
2. 3-(4-Hydroxyphenyl)pyruvate => Homogentisate. 3-(4-Hydroxyphenyl)pyruvate + Oxygen <=> Homogentisate + CO2 (R02521, EC 1.13.11.27). Catalysed by 4-hydroxyphenylpyruvate dioxygenase: hppD (GKE56_01670).
3. Homogentisate => 4-Maleylacetoacetate. Homogentisate + Oxygen <=> 4-Maleylacetoacetate (R02519, EC 1.13.11.5). Catalysed by homogentisate 1,2-dioxygenase: GKE56_01690.
4. 4-Maleylacetoacetate => 4-Fumarylacetoacetate. Reaction R03181. No gene is listed for this step.
5. 4-Fumarylacetoacetate => Acetoacetate + Fumarate. Acetoacetate + Fumarate <=> 4-Fumarylacetoacetate + H2O (R01364, EC 3.7.1.2). Catalysed by fumarylacetoacetase: fahA (GKE56_01680).

Further reactions
* Tyramine => 4-Hydroxyphenylacetaldehyde. Tyramine + H2O + Oxygen <=> 4-Hydroxyphenylacetaldehyde + Ammonia + Hydrogen peroxide (R02382, EC 1.4.3.4). Catalysed by monoamine oxidase: GKE56_08995.
* 3-Fumarylpyruvate => Pyruvate + Fumarate. 3-Fumarylpyruvate + H2O <=> Fumarate + Pyruvate (R01085, EC 3.7.1.5). Catalysed by acylpyruvate hydrolase: GKE56_05395.
* Succinate semialdehyde => Succinate. Succinate semialdehyde + NAD+ + H2O <=> Succinate + NADH + H+ (R00713, EC 1.2.1.16). Catalysed by succinate-semialdehyde dehydrogenase / glutarate-semialdehyde dehydrogenase: GKE56_07780, GKE56_10670.
* Succinate semialdehyde => Succinate. Succinate semialdehyde + NADP+ + H2O <=> Succinate + NADPH + H+ (R00714, EC 1.2.1.16, 1.2.1.79). Catalysed by succinate-semialdehyde dehydrogenase / glutarate-semialdehyde dehydrogenase: GKE56_07780, GKE56_10670.
* Dopamine => 3,4-Dihydroxyphenylacetaldehyde. Dopamine + H2O + Oxygen <=> 3,4-Dihydroxyphenylacetaldehyde + Ammonia + Hydrogen peroxide (R04300, EC 1.4.3.4). Catalysed by monoamine oxidase: GKE56_08995.
* 3-Methoxytyramine => 3-Methoxy-4-hydroxyphenylacetaldehyde. 3-Methoxytyramine + H2O + Oxygen <=> 3-Methoxy-4-hydroxyphenylacetaldehyde + Hydrogen peroxide + Ammonia (R04890, EC 1.4.3.4). Catalysed by monoamine oxidase: GKE56_08995.
* L-Noradrenaline => 3,4-Dihydroxymandelaldehyde. L-Noradrenaline + H2O + Oxygen <=> 3,4-Dihydroxymandelaldehyde + Ammonia + Hydrogen peroxide (R02532, EC 1.4.3.4). Catalysed by monoamine oxidase: GKE56_08995.
* L-Normetanephrine => 3-Methoxy-4-hydroxyphenylglycolaldehyde. L-Normetanephrine + H2O + Oxygen <=> 3-Methoxy-4-hydroxyphenylglycolaldehyde + Ammonia + Hydrogen peroxide (R04893, EC 1.4.3.4). Catalysed by monoamine oxidase: GKE56_08995.
* L-Adrenaline => 3,4-Dihydroxymandelaldehyde. L-Adrenaline + H2O + Oxygen <=> 3,4-Dihydroxymandelaldehyde + Methylamine + Hydrogen peroxide (R02919, EC 1.4.3.4). Catalysed by monoamine oxidase: GKE56_08995.
* L-Metanephrine => 3-Methoxy-4-hydroxyphenylglycolaldehyde. L-Metanephrine + H2O + Oxygen <=> 3-Methoxy-4-hydroxyphenylglycolaldehyde + Hydrogen peroxide + Methylamine (R04894, EC 1.4.3.4). Catalysed by monoamine oxidase: GKE56_08995.
